Lipid IV(A) biosynthesis in Candidatus Hoaglandella endobia

Class: Glycolipid biosynthesis. Proteins placed by automatic annotation (unreviewed entries).

Sub-pathway: lipid IV(A) from (3R)-3-hydroxytetradecanoyl-[acyl-carrier-protein] and UDP-N-acetyl-alpha-D-glucosamine
Step 1 of 6: acyl-[acyl-carrier-protein]--UDP-N-acetylglucosamine O-acyltransferase (EC 2.3.1.129). Genes: lpxA (TPER_HE00339, A0A143WTT5)
  a (3R)-hydroxyacyl-[ACP] + UDP-N-acetyl-alpha-D-glucosamine = a UDP-3-O-[(3R)-3-hydroxyacyl]-N-acetyl-alpha-D-glucosamine + holo-[ACP] [RHEA:67812]
Step 2 of 6: UDP-3-O-acyl-N-acetylglucosamine deacetylase (EC 3.5.1.108). Genes: lpxC (TPER_HE00367, A0A143WU98)
  a UDP-3-O-[(3R)-3-hydroxyacyl]-N-acetyl-alpha-D-glucosamine + H2O = a UDP-3-O-[(3R)-3-hydroxyacyl]-alpha-D-glucosamine + acetate [RHEA:67816]
Step 3 of 6: UDP-3-O-(3-hydroxymyristoyl)glucosamine N-acyltransferase (EC 2.3.1.191). Genes: lpxD (TPER_HE00341, A0A143WTT1)
  a UDP-3-O-[(3R)-3-hydroxyacyl]-alpha-D-glucosamine + a (3R)-hydroxyacyl-[ACP] = a UDP-2-N,3-O-bis[(3R)-3-hydroxyacyl]-alpha-D-glucosamine + holo-[ACP] + H(+) [RHEA:53836]
  UDP-3-O-[(3R)-3-hydroxytetradecanoyl]-alpha-D-glucosamine + (3R)-hydroxytetradecanoyl-[ACP] = UDP-2-N,3-O-bis[(3R)-3-hydroxytetradecanoyl]-alpha-D-glucosamine + holo-[ACP] + H(+) [RHEA:17817]
Step 4 of 6: UDP-2,3-diacylglucosamine diphosphatase (EC 3.6.1.54). Genes: lpxH (TPER_HE00432, A0A143WUF5)
  UDP-2-N,3-O-bis[(3R)-3-hydroxytetradecanoyl]-alpha-D-glucosamine + H2O = 2-N,3-O-bis[(3R)-3-hydroxytetradecanoyl]-alpha-D-glucosaminyl 1-phosphate + UMP + 2 H(+) [RHEA:25213]
Step 5 of 6: lipid-A-disaccharide synthase (EC 2.4.1.182). Genes: lpxB (TPER_HE00338, A0A143WU86)
  a lipid X + a UDP-2-N,3-O-bis[(3R)-3-hydroxyacyl]-alpha-D-glucosamine = a lipid A disaccharide + UDP + H(+) [RHEA:67828]
  2-N,3-O-bis[(3R)-3-hydroxytetradecanoyl]-alpha-D-glucosaminyl 1-phosphate + UDP-2-N,3-O-bis[(3R)-3-hydroxytetradecanoyl]-alpha-D-glucosamine = lipid A disaccharide (E. coli) + UDP + H(+) [RHEA:22668]
Step 6 of 6: tetraacyldisaccharide 4'-kinase (EC 2.7.1.130). Genes: lpxK (TPER_HE00533, A0A143WUJ9)
  a lipid A disaccharide + ATP = a lipid IVA + ADP + H(+) [RHEA:67840]
